Organism: Brassica oleracea
Source: MapMan bin assignment (PLAZA 5.0) (part 1 of 2)

C2C2 transcription factor superfamily (187):
BolC7t43624H, BolC6t38375H, BolC9t53032H, BolC3t20637H, BolC9t59116H, BolC4t23812H, BolC5t32954H, BolC1t05540H, BolC5t29335H, BolC4t27290H, BolC2t09303H, BolC4t27599H, BolC6t39360H, BolC5t31506H, BolC9t52950H, BolC8t50604H, BolC9t54026H, BolC9t57690H, BolC8t47148H, BolC8t51143H, BolC9t53707H, BolC2t08572H, BolC9t57752H, BolC7t45289H, BolC7t45604H,
BolC2t10882H, BolC4t27328H, BolC7t45118H, BolC5t32984H, BolC3t16571H, BolC9t60144H, BolC1t00237H, BolC3t15340H, BolC3t19998H, BolC3t19591H, BolC3t19718H, BolC7t46601H, BolC7t43518H, BolC7t42383H, BolC6t37856H, BolC7t42240H, BolC8t50388H, BolC4t25267H, BolC3t21342H, BolC9t53588H, BolC3t19752H, BolC7t46757H, BolC6t37075H, BolC9t58963H, BolC3t13764H,
BolC7t45961H, BolC7t44419H, BolC7t46500H, BolC8t49922H, BolC3t21347H, BolC8t52528H, BolC8t48503H, BolC6t35333H, BolC7t44511H, BolC2t07525H, BolC3t12659H, BolC2t06616H, BolC3t19812H, BolC7t45829H, BolC1t04701H, BolC2t06724H, BolC9t54078H, BolC1t04256H, BolC7t43006H, BolC3t17595H, BolC3t20847H, BolC4t22635H, BolC4t23425H, BolC5t30970H, BolC4t25311H,
BolC6t37651H, BolC5t32234H, BolC4t28108H, BolC7t45605H, BolC9t57809H, BolC7t42374H, BolC8t47123H, BolC4t24642H, BolC1t01412H, BolC1t01089H, BolC1t00260H, BolC1t00572H, BolC8t48831H, BolC1t01990H, BolC8t51250H, BolC7t43058H, BolC1t00401H, BolC6t39405H, BolC3t20590H, BolC7t46383H, BolC1t04242H, BolC5t31396H, BolC1t01440H, BolC5t34621H, BolC3t17127H,
BolC1t01906H, BolC8t47075H, BolC3t20012H, BolC5t33698H, BolC7t42771H, BolC5t31235H, BolC1t01448H, BolC6t40269H, BolC1t01442H, BolC3t13261H, BolC5t31149H, BolC7t44661H, BolC2t09588H, BolC7t45095H, BolC3t20261H, BolC8t52671H, BolC3t15566H, BolC7t44983H, BolC1t04188H, BolC2t07575H, BolC1t02124H, BolC1t01443H, BolC2t11911H, BolC3t18701H, BolC4t21651H,
BolC7t42150H, BolC8t50226H, BolC5t31431H, BolC4t27827H, BolC9t53620H, BolC1t00118H, BolC9t58962H, BolC1t01854H, BolC9t54649H, BolC2t07616H, BolC5t29207H, BolC6t39992H, BolC7t45212H, BolC1t02626H, BolC6t38792H, BolC8t47028H, BolC4t26191H, BolC2t06048H, BolC6t36486H, BolC5t30715H, BolC4t28713H, BolC5t29417H, BolC6t37963H, BolC7t45947H, BolC7t40843H,
BolC4t21788H, BolC2t12160H, BolC4t28642H, BolC1t01437H, BolC9t58137H, BolC4t26998H, BolC2t11700H, BolC1t02881H, BolC4t28650H, BolC5t29364H, BolC1t00035H, BolC6t38883H, BolC6t38861H, BolC3t20636H, BolC7t44810H, BolC3t17444H, BolC1t05589H, BolC8t51725H, BolC3t18281H, BolC9t53959H, BolC7t42568H, BolC9t55810H, BolC7t44738H, BolC1t02080H, BolC3t13976H,
BolC5t31150H, BolC8t47430H, BolC9t56488H, BolC9t54292H, BolC3t17416H, BolC3t14836H, BolC1t02923H, BolC2t12486H, BolC8t52550H, BolC8t50175H, BolC6t37420H, BolC3t20640H

Transcription factor (11):
BolC4t27986H, BolC3t13697H, BolC1t03164H, BolC3t14731H, BolC9t58311H, BolC8t49942H, BolC8t47422H, BolC2t06673H, BolC5t35140H, BolC3t19156H, BolC4t22861H

Transcription factor (12):
BolC2t06388H, BolC3t17417H, BolC3t18365H, BolC3t13022H, BolC3t21325H, BolC6t39823H, BolC5t33063H, BolC3t15553H, BolC2t07097H, BolC6t38500H, BolC9t58357H, BolC1t04303H

Transcription factor (52):
BolC1t00149H, BolC1t00229H, BolC1t02478H, BolC1t03261H, BolC2t08098H, BolC2t08328H, BolC2t11686H, BolC3t14842H, BolC3t15337H, BolC3t19347H, BolC3t19348H, BolC3t20168H, BolC3t21279H, BolC4t23707H, BolC4t23708H, BolC4t24756H, BolC4t26518H, BolC4t27345H, BolC5t29324H, BolC5t30727H, BolC5t32123H, BolC5t34036H, BolC5t35002H, BolC6t35670H, BolC6t35686H,
BolC6t36132H, BolC6t37658H, BolC7t40823H, BolC7t41452H, BolC7t42775H, BolC7t42946H, BolC7t43034H, BolC7t43758H, BolC7t44412H, BolC7t46610H, BolC7t46668H, BolC8t47110H, BolC8t48441H, BolC8t50120H, BolC8t50550H, BolC8t52579H, BolC8t52580H, BolC9t52949H, BolC9t53388H, BolC9t53390H, BolC9t54505H, BolC9t54794H, BolC9t55897H, BolC9t57075H, BolC9t57496H,
BolC9t58048H, BolC9t58804H

Transcription factor (55):
BolC1t00194H, BolC1t00423H, BolC1t01113H, BolC1t01267H, BolC1t01329H, BolC1t02909H, BolC1t04096H, BolC1t05858H, BolC2t06776H, BolC2t08496H, BolC2t10468H, BolC2t12238H, BolC2t12239H, BolC2t12321H, BolC2t12323H, BolC2t12333H, BolC2t12334H, BolC3t15160H, BolC3t15592H, BolC3t15872H, BolC3t16307H, BolC3t17544H, BolC3t17547H, BolC3t17668H, BolC3t17698H,
BolC3t18762H, BolC3t20424H, BolC4t25683H, BolC4t25765H, BolC4t26223H, BolC4t26226H, BolC4t26261H, BolC4t26263H, BolC4t26592H, BolC4t26916H, BolC4t28332H, BolC5t31901H, BolC5t32770H, BolC5t35046H, BolC6t35292H, BolC6t39226H, BolC7t41645H, BolC7t45183H, BolC7t45184H, BolC7t45185H, BolC7t45186H, BolC7t45506H, BolC7t46062H, BolC7t46635H, BolC8t47519H,
BolC8t51374H, BolC9t55672H, BolC9t56325H, BolC9t58860H, BolC9t60055H

Transcription factor (175):
BolC1t00122H BolC1t00163H BolC1t00443H BolC1t01273H BolC1t01688H BolC1t01913H BolC1t02025H BolC1t03558H BolC1t04410H BolC1t04520H BolC1t04729H BolC1t05658H BolC1t05764H BolC1t05914H BolC2t06238H BolC2t06392H BolC2t07028H BolC2t07260H BolC2t07264H BolC2t08939H BolC2t10073H BolC2t11250H BolC2t11657H BolC2t11856H BolC2t11926H
BolC2t11931H BolC2t11934H BolC2t11973H BolC2t11976H BolC2t11982H BolC2t12144H BolC2t12170H BolC2t12211H BolC2t12257H BolC2t12438H BolC2t12443H BolC2t12446H BolC2t12470H BolC3t13023H BolC3t13219H BolC3t13322H BolC3t13360H BolC3t13624H BolC3t14055H BolC3t14272H BolC3t14273H BolC3t15362H BolC3t15363H BolC3t15365H BolC3t16505H
BolC3t18368H BolC3t18370H BolC3t19551H BolC3t19655H BolC3t20134H BolC3t20433H BolC3t20738H BolC4t22021H BolC4t22281H BolC4t23768H BolC4t24710H BolC4t24941H BolC4t25060H BolC4t25387H BolC4t25721H BolC4t25742H BolC4t26255H BolC4t26260H BolC4t26262H BolC4t26754H BolC4t26762H BolC4t26763H BolC4t26764H BolC4t27018H BolC4t27301H
BolC4t27843H BolC4t28674H BolC5t30412H BolC5t30867H BolC5t31318H BolC5t31589H BolC5t31771H BolC5t33235H BolC5t33421H BolC5t34277H BolC5t34798H BolC5t34799H BolC5t35090H BolC6t35422H BolC6t35429H BolC6t35430H BolC6t35438H BolC6t35451H BolC6t35452H BolC6t35453H BolC6t35592H BolC6t35593H BolC6t37591H BolC6t37736H BolC6t38600H
BolC6t38671H BolC6t38823H BolC6t38928H BolC6t39357H BolC6t39401H BolC6t39621H BolC6t39716H BolC6t40209H BolC6t40212H BolC7t40518H BolC7t41326H BolC7t42299H BolC7t42301H BolC7t42634H BolC7t42699H BolC7t43873H BolC7t43920H BolC7t44372H BolC7t44495H BolC7t44531H BolC7t44688H BolC7t44692H BolC7t44953H BolC7t44992H BolC7t45035H
BolC7t45724H BolC7t45857H BolC7t45919H BolC7t46470H BolC8t47175H BolC8t47189H BolC8t48609H BolC8t49515H BolC8t49778H BolC8t50562H BolC8t50656H BolC8t50890H BolC8t51010H BolC8t51394H BolC8t51395H BolC8t51397H BolC8t51474H BolC8t51614H BolC8t51622H BolC8t51858H BolC8t51944H BolC8t52043H BolC9t53369H BolC9t53713H BolC9t53752H
BolC9t53873H BolC9t55008H BolC9t55023H BolC9t55954H BolC9t56005H BolC9t56218H BolC9t56298H BolC9t56508H BolC9t57010H BolC9t57964H BolC9t58183H BolC9t58465H BolC9t58970H BolC9t59168H BolC9t59496H BolC9t59500H BolC9t59501H BolC9t59772H BolC9t59774H BolC9t59776H BolC9t59802H BolC9t59805H BolC9t59810H BolC9t59817H BolC9t59959H

Transcription factor (194):
BolC3t21540H BolC6t39261H BolC3t13235H BolC9t60095H BolC6t35597H BolC9t53982H BolC6t38891H BolC6t37860H BolC9t56241H BolC8t48181H BolC3t15726H BolC2t11757H BolC2t12039H BolC7t43795H BolC4t21714H BolC7t43806H BolC9t58245H BolC3t20708H BolC7t42337H BolC7t41045H BolC3t19248H BolC9t55926H BolC6t37982H BolC6t39033H BolC6t35350H
BolC6t37345H BolC6t37627H BolC6t36288H BolC8t52790H BolC2t08550H BolC4t28442H BolC2t09932H BolC7t43805H BolC2t12314H BolC2t12543H BolC7t43372H BolC5t31363H BolC1t04294H BolC7t45931H BolC9t53612H BolC4t24761H BolC3t13790H BolC3t12693H BolC9t57375H BolC3t13398H BolC3t14658H BolC2t11100H BolC3t17567H BolC9t57599H BolC7t45041H
BolC3t19623H BolC2t07310H BolC8t51145H BolC7t44648H BolC2t05989H BolC3t15171H BolC8t50959H BolC6t36272H BolC1t02279H BolC9t53521H BolC6t39241H BolC5t31270H BolC4t25463H BolC9t58902H BolC3t15897H BolC9t55497H BolC3t12590H BolC9t55913H BolC5t34231H BolC3t15333H BolC9t55927H BolC2t06081H BolC5t33837H BolC6t38937H BolC4t23748H
BolC3t16924H BolC2t11085H BolC8t52913H BolC2t07657H BolC2t06754H BolC4t21993H BolC3t19529H BolC4t28135H BolC1t05462H BolC3t17336H BolC9t58101H BolC7t41942H BolC4t21955H BolC4t28094H BolC7t43095H BolC8t52421H BolC6t39121H BolC5t32020H BolC7t45080H BolC5t29996H BolC8t52113H BolC9t54865H BolC2t06244H BolC1t04419H BolC8t50194H
BolC9t58250H BolC3t20778H BolC3t14264H BolC8t50925H BolC9t59979H BolC7t42465H BolC3t12708H BolC8t52537H BolC2t08310H BolC2t07311H BolC3t20775H BolC5t28797H BolC3t14819H BolC1t00353H BolC4t25030H BolC7t44991H BolC6t40392H BolC4t26859H BolC3t14028H BolC3t19611H BolC4t27260H BolC3t13936H BolC2t11900H BolC4t22618H BolC9t59990H
BolC2t06599H BolC3t12798H BolC4t23639H BolC4t23833H BolC9t59148H BolC4t28646H BolC9t60070H BolC2t07312H BolC2t06147H BolC9t59920H BolC4t22651H BolC3t19297H BolC2t09713H BolC3t18214H BolC3t13313H BolC8t47420H BolC7t46532H BolC1t03298H BolC6t35758H BolC3t19700H BolC1t04042H BolC8t49007H BolC2t06101H BolC2t09329H BolC5t28996H
BolC2t10511H BolC5t29394H BolC3t12755H BolC5t35066H BolC8t47859H BolC5t29754H BolC2t12210H BolC4t27314H BolC9t59409H BolC7t44468H BolC7t42462H BolC1t01120H BolC9t59833H BolC5t31851H BolC1t05027H BolC5t31752H BolC3t16640H BolC1t05394H BolC2t07544H BolC5t34414H BolC1t03324H BolC7t42259H BolC6t37667H BolC5t33253H BolC9t53427H
BolC4t28120H BolC2t11098H BolC4t27393H BolC6t40004H BolC5t33047H BolC7t45426H BolC5t31177H BolC5t34062H BolC2t07785H BolC5t29710H BolC1t02982H BolC4t28467H BolC9t54054H BolC2t07212H BolC3t12841H BolC5t31180H BolC6t38112H BolC5t29998H BolC2t12511H

Transcription factor (76):
BolC5t35062H, BolC9t57695H, BolC8t51475H, BolC6t38883H, BolC5t30542H, BolC3t16493H, BolC3t18296H, BolC3t17810H, BolC3t16812H, BolC1t04260H, BolC6t39248H, BolC6t35779H, BolC3t14591H, BolC9t54420H, BolC7t42098H, BolC4t25679H, BolC8t49974H, BolC4t26299H, BolC1t02029H, BolC6t35778H, BolC4t26301H, BolC7t42106H, BolC3t14540H, BolC8t49614H, BolC7t44699H,
BolC1t04192H, BolC1t04521H, BolC3t17324H, BolC8t51787H, BolC7t41417H, BolC7t45544H, BolC7t42099H, BolC3t15460H, BolC2t07607H, BolC3t14265H, BolC4t22922H, BolC1t05869H, BolC3t17184H, BolC6t39102H, BolC3t18299H, BolC1t05623H, BolC5t34192H, BolC5t34740H, BolC1t04444H, BolC1t05263H, BolC7t42102H, BolC9t58660H, BolC7t40525H, BolC5t31565H, BolC5t33026H,
BolC8t50339H, BolC3t16297H, BolC6t35483H, BolC6t37143H, BolC5t34236H, BolC8t50261H, BolC7t42104H, BolC4t23093H, BolC2t06249H, BolC4t23787H, BolC4t21655H, BolC4t22943H, BolC3t18586H, BolC3t13164H, BolC4t23213H, BolC2t06903H, BolC7t42101H, BolC7t43071H, BolC7t45187H, BolC5t29098H, BolC4t27717H, BolC3t18293H, BolC5t31909H, BolC9t59280H, BolC7t42107H,
BolC3t13520H

Transcription factor (211):
BolC9t56482H BolC3t13706H BolC6t36869H BolC2t07382H BolC1t04541H BolC3t17240H BolC3t13189H BolC3t13234H BolC3t18810H BolC2t09677H BolC3t13701H BolC1t04859H BolC3t17045H BolC6t36189H BolC5t33850H BolC6t38140H BolC3t19179H BolC6t35935H BolC2t07361H BolC9t59387H BolC9t53052H BolC2t12368H BolC7t46581H BolC4t25206H BolSC21t60272H
BolC3t13267H BolC6t40360H BolC9t57975H BolC2t07362H BolC2t09485H BolC9t53050H BolC6t37152H BolC5t31463H BolC5t31958H BolC8t47871H BolC9t53345H BolC2t06341H BolC7t40886H BolC8t47933H BolC8t52290H BolC6t39654H BolC6t36877H BolC8t49909H BolC9t59568H BolC4t23131H BolC6t36876H BolC1t05393H BolC9t59149H BolC7t46107H BolC8t51938H
BolC6t37072H BolC9t56817H BolC7t46159H BolC1t02297H BolC4t21858H BolC9t59229H BolC4t26184H BolC3t16222H BolC5t33892H BolC3t21634H BolC1t03631H BolC5t28976H BolC9t53890H BolC1t00987H BolC9t54217H BolC9t57581H BolC1t01156H BolC2t09883H BolC9t57977H BolC1t00266H BolC3t16693H BolC9t59978H BolC3t13449H BolC4t21772H BolC9t54842H
BolC7t44838H BolC7t41066H BolC2t06336H BolC7t45440H BolC1t03397H BolC3t12984H BolC5t28878H BolC9t59561H BolC7t43531H BolC5t28879H BolC4t22047H BolC5t28824H BolC3t17031H BolC5t33462H BolC7t46024H BolC9t57283H BolC9t58712H BolC4t23925H BolC8t48763H BolC2t11138H BolC7t42397H BolC1t01061H BolC5t28882H BolC4t24201H BolC5t32498H
BolC5t29005H BolC6t37080H BolC2t06149H BolC3t15812H BolC6t36315H BolC8t51263H BolC4t26955H BolC5t35030H BolC5t28885H BolC5t34413H BolC5t28881H BolC2t07147H BolC2t07395H BolC1t01885H BolC6t39418H BolC3t16873H BolC9t58295H BolC9t54989H BolC5t31215H BolC5t32540H BolC2t06290H BolC5t33602H BolC7t41549H BolC1t05768H BolC9t57543H
BolC3t16123H BolC3t18706H BolC8t52856H BolC5t34953H BolC1t03653H BolC1t05391H BolC4t26408H BolC3t18581H BolC9t59721H BolC9t53630H BolC2t07386H BolC5t28883H BolC4t28501H BolC2t09392H BolC2t06450H BolC7t44318H BolC8t49158H BolC5t31143H BolC2t07397H BolC5t32553H BolC5t34170H BolC3t19734H BolC3t18484H BolC6t38805H BolC5t29842H
BolC3t16870H BolC6t37534H BolC9t53765H BolC5t34163H BolC8t52855H BolC1t04896H BolC3t15216H BolC3t12756H BolC7t43074H BolC6t36881H BolC1t05767H BolC5t31891H BolC5t33852H BolC4t28728H BolC7t43835H BolC2t07909H BolC3t18057H BolC7t42625H BolC9t57673H BolC1t05163H BolC7t42192H BolC1t05392H BolC2t12213H BolC3t18434H BolC2t12272H
BolC6t39391H BolC3t17195H BolC7t45031H BolC2t10797H BolC7t46105H BolC9t58829H BolC3t18523H BolC6t35937H BolC2t12410H BolC8t50804H BolC1t01058H BolC1t04858H BolC6t36880H BolC6t40087H BolC5t34954H BolC3t17048H BolC2t10021H BolC1t03680H BolC3t12988H BolC2t08972H BolC9t53085H BolC3t21646H BolC4t21854H BolC8t51500H BolC8t50070H
BolC3t15086H BolC3t13504H BolC1t05026H BolC4t27778H BolC2t06539H BolC2t07384H BolC9t55939H BolC9t53053H BolC2t06887H BolC1t05840H BolC2t10275H

Transcription factor (31):
BolC6t39359H, BolC5t33882H, BolC7t42291H, BolC2t08677H, BolC4t27813H, BolC4t21973H, BolC4t23095H, BolC6t36628H, BolC5t28798H, BolC2t09411H, BolC9t56837H, BolC7t43108H, BolC9t55469H, BolC4t25008H, BolC6t35971H, BolC6t40106H, BolC3t14341H, BolC5t31325H, BolC6t37648H, BolC4t21727H, BolC2t06918H, BolC4t28454H, BolC8t52914H, BolC3t15680H, BolC9t58634H,
BolC3t14588H, BolC1t04891H, BolC5t31326H, BolC7t42290H, BolC3t19662H, BolC5t30666H

Transcription factor (39):
BolC1t01203H, BolC1t04530H, BolC1t04906H, BolC2t06313H, BolC2t08144H, BolC2t08425H, BolC2t08602H, BolC2t08742H, BolC2t08981H, BolC2t12143H, BolC2t12175H, BolC3t12940H, BolC3t12956H, BolC3t15367H, BolC3t16257H, BolC3t17008H, BolC3t17248H, BolC3t19471H, BolC3t19903H, BolC4t22282H, BolC4t26401H, BolC5t31635H, BolC5t33435H, BolC5t33901H, BolC5t35104H,
BolC6t38779H, BolC6t38975H, BolC6t39134H, BolC6t39319H, BolC6t39422H, BolC6t39664H, BolC7t44125H, BolC7t44951H, BolC7t44997H, BolC7t45468H, BolC9t53265H, BolC9t53700H, BolC9t55236H, BolC9t59604H

MYB transcription factor superfamily (403):
BolC1t00046H, BolC1t00140H, BolC1t00180H, BolC1t00208H, BolC1t00241H, BolC1t00377H, BolC1t00503H, BolC1t00614H, BolC1t01054H, BolC1t01109H, BolC1t01116H, BolC1t01162H, BolC1t01252H, BolC1t01490H, BolC1t01636H, BolC1t02035H, BolC1t02386H, BolC1t02403H, BolC1t02441H, BolC1t02968H, BolC1t03546H, BolC1t03882H, BolC1t03907H, BolC1t04022H, BolC1t04423H,
BolC1t05020H, BolC1t05098H, BolC1t05150H, BolC1t05177H, BolC1t05182H, BolC1t05183H, BolC1t05314H, BolC1t05324H, BolC1t05382H, BolC1t05446H, BolC1t05455H, BolC1t05470H, BolC1t05609H, BolC1t05770H, BolC1t05861H, BolC1t05930H, BolC2t06024H, BolC2t06162H, BolC2t06250H, BolC2t06322H, BolC2t06399H, BolC2t06523H, BolC2t06611H, BolC2t06661H, BolC2t06697H,
BolC2t06760H, BolC2t06805H, BolC2t06842H, BolC2t07219H, BolC2t07318H, BolC2t07416H, BolC2t07529H, BolC2t07665H, BolC2t08000H, BolC2t08085H, BolC2t08331H, BolC2t08544H, BolC2t08591H, BolC2t08670H, BolC2t08727H, BolC2t08775H, BolC2t09151H, BolC2t09189H, BolC2t09218H, BolC2t09238H, BolC2t09248H, BolC2t09849H, BolC2t10051H, BolC2t10394H, BolC2t10516H,
BolC2t10956H, BolC2t10991H, BolC2t11097H, BolC2t11184H, BolC2t11235H, BolC2t11509H, BolC2t11564H, BolC2t11655H, BolC2t11719H, BolC2t11793H, BolC2t11830H, BolC2t11832H, BolC2t11971H, BolC2t12129H, BolC2t12163H, BolC2t12201H, BolC2t12216H, BolC2t12278H, BolC2t12496H, BolC2t12520H, BolC3t12565H, BolC3t12576H, BolC3t12679H, BolC3t12771H, BolC3t12876H,
BolC3t12921H, BolC3t12970H, BolC3t13028H, BolC3t13092H, BolC3t13169H, BolC3t13258H, BolC3t13306H, BolC3t13403H, BolC3t13413H, BolC3t13451H, BolC3t13478H, BolC3t13792H, BolC3t13855H, BolC3t13858H, BolC3t13932H, BolC3t13978H, BolC3t14091H, BolC3t14135H, BolC3t14195H, BolC3t14222H, BolC3t14225H, BolC3t14240H, BolC3t14385H, BolC3t14462H, BolC3t14503H,
BolC3t14774H, BolC3t14840H, BolC3t14869H, BolC3t15205H, BolC3t15409H, BolC3t15448H, BolC3t15558H, BolC3t15624H, BolC3t15762H, BolC3t16158H, BolC3t16225H, BolC3t16500H, BolC3t16597H, BolC3t16631H, BolC3t16646H, BolC3t16864H, BolC3t16879H, BolC3t17572H, BolC3t17587H, BolC3t17597H, BolC3t17621H, BolC3t18019H, BolC3t18173H, BolC3t18253H, BolC3t18342H,
BolC3t18696H, BolC3t18714H, BolC3t19301H, BolC3t19972H, BolC3t20038H, BolC3t20201H, BolC3t20223H, BolC3t20265H, BolC3t20417H, BolC3t20612H, BolC3t20721H, BolC3t20952H, BolC3t21002H, BolC3t21642H, BolC4t21707H, BolC4t21744H, BolC4t21764H, BolC4t21805H, BolC4t22336H, BolC4t22379H, BolC4t22547H, BolC4t22567H, BolC4t22631H, BolC4t22748H, BolC4t22756H,
BolC4t23270H, BolC4t23448H, BolC4t23957H, BolC4t24692H, BolC4t26296H, BolC4t26317H, BolC4t26323H, BolC4t26324H, BolC4t26337H, BolC4t26674H, BolC4t26826H, BolC4t27557H, BolC4t27672H, BolC4t28045H, BolC4t28051H, BolC4t28147H, BolC4t28297H, BolC4t28704H, BolC4t28748H, BolC4t28762H, BolC5t28839H, BolC5t28872H, BolC5t29221H, BolC5t29447H, BolC5t29508H,
BolC5t29530H, BolC5t29752H, BolC5t29968H, BolC5t30000H, BolC5t30192H, BolC5t30359H, BolC5t30384H, BolC5t30400H, BolC5t30401H, BolC5t30409H, BolC5t30498H, BolC5t30871H, BolC5t31152H, BolC5t31250H, BolC5t31895H, BolC5t32177H, BolC5t32642H, BolC5t33763H, BolC5t34057H, BolC5t34101H, BolC5t34186H, BolC5t34187H, BolC5t34334H, BolC5t34346H, BolC5t34401H,
BolC5t34498H, BolC5t34515H, BolC5t34566H, BolC5t34733H, BolC5t34934H, BolC5t34956H, BolC5t35051H, BolC5t35119H, BolC5t35158H, BolC6t35518H, BolC6t35560H, BolC6t36169H, BolC6t36279H, BolC6t36972H, BolC6t37288H, BolC6t37845H, BolC6t37902H, BolC6t38150H, BolC6t38162H, BolC6t38393H, BolC6t38435H, BolC6t38451H, BolC6t38757H, BolC6t38791H, BolC6t38793H,
BolC6t38876H, BolC6t39050H, BolC6t39058H, BolC6t39061H, BolC6t39258H, BolC6t39307H, BolC6t39402H, BolC6t39408H, BolC6t39798H, BolC6t39854H, BolC6t39886H, BolC6t39889H, BolC6t39906H, BolC6t39921H, BolC6t39955H, BolC6t40322H, BolC6t40350H, BolC7t40490H, BolC7t40510H, BolC7t40852H, BolC7t41514H, BolC7t41771H, BolC7t41919H, BolC7t42365H, BolC7t42392H,
BolC7t42631H, BolC7t42912H, BolC7t42913H, BolC7t42960H, BolC7t43216H, BolC7t43391H, BolC7t43403H, BolC7t43692H, BolC7t43803H, BolC7t43861H, BolC7t43909H, BolC7t44000H, BolC7t44208H, BolC7t44221H, BolC7t44301H, BolC7t44371H, BolC7t44513H, BolC7t44535H, BolC7t44694H, BolC7t44921H, BolC7t44988H, BolC7t45028H, BolC7t45055H, BolC7t45084H, BolC7t45381H,
BolC7t45423H, BolC7t45445H, BolC7t45499H, BolC7t45621H, BolC7t45696H, BolC7t45927H, BolC7t46071H, BolC7t46114H, BolC7t46376H, BolC7t46411H, BolC7t46513H, BolC7t46629H, BolC7t46646H, BolC7t46776H, BolC8t47254H, BolC8t47639H, BolC8t47995H, BolC8t48030H, BolC8t48511H, BolC8t48518H, BolC8t48771H, BolC8t48871H, BolC8t48926H, BolC8t49229H, BolC8t49463H,
BolC8t49496H, BolC8t49512H, BolC8t49533H, BolC8t49803H, BolC8t49916H, BolC8t49923H, BolC8t50014H, BolC8t50084H, BolC8t50134H, BolC8t50452H, BolC8t50588H, BolC8t50727H, BolC8t50818H, BolC8t50819H, BolC8t51135H, BolC8t51194H, BolC8t51693H, BolC8t51775H, BolC8t51840H, BolC8t51868H, BolC8t51877H, BolC8t51907H, BolC8t51990H, BolC8t52112H, BolC8t52136H,
BolC8t52478H, BolC8t52880H, BolC9t53002H, BolC9t53020H, BolC9t53064H, BolC9t53295H, BolC9t53299H, BolC9t53337H, BolC9t53343H, BolC9t53368H, BolC9t53440H, BolC9t53473H, BolC9t53552H, BolC9t53709H, BolC9t53733H, BolC9t53771H, BolC9t53965H, BolC9t54433H, BolC9t54586H, BolC9t54731H, BolC9t55230H, BolC9t55836H, BolC9t55923H, BolC9t56055H, BolC9t56106H,
BolC9t57098H, BolC9t57168H, BolC9t57429H, BolC9t57583H, BolC9t57689H, BolC9t57802H, BolC9t57965H, BolC9t58234H, BolC9t58715H, BolC9t58773H, BolC9t58825H, BolC9t58863H, BolC9t58885H, BolC9t58893H, BolC9t59018H, BolC9t59078H, BolC9t59122H, BolC9t59267H, BolC9t59359H, BolC9t59485H, BolC9t59589H, BolC9t59722H, BolC9t59736H, BolC9t59737H, BolC9t59868H,
BolC9t59955H, BolC9t60115H, BolC9t60155H

Transcription factor (44):
BolC4t22552H BolC8t50564H BolC1t04998H BolC7t43674H BolC6t36747H BolC9t54446H BolC2t06166H BolC8t52192H BolC5t34361H BolC3t12615H BolC9t60197H BolC1t05335H BolC3t17645H BolC6t38303H BolC9t60059H BolC1t02491H BolC3t12721H BolC5t34461H BolC2t06017H BolC3t16942H BolC9t59884H BolC2t11333H BolC8t48429H BolC7t44570H BolC2t09436H
BolC6t36926H BolC6t40127H BolC4t22199H BolC6t38304H BolC7t41584H BolC2t11848H BolC3t14890H BolC3t21514H BolC2t09435H BolC3t15314H BolC6t36427H BolC9t56990H BolC6t36057H BolC6t40128H BolC6t37719H BolC2t06109H BolC5t29879H BolC8t50995H BolC8t47905H

Transcription factor (16):
BolC7t42359H, BolC9t55541H, BolC6t40129H, BolC5t31255H, BolC2t09441H, BolC5t30158H, BolC6t36653H, BolC3t21462H, BolC9t58647H, BolC5t34744H, BolC6t35310H, BolC7t40858H, BolC8t47492H, BolC4t22869H, BolC3t19606H, BolC4t28782H

WRKY transcription factor activity (160):
BolC3t15096H, BolC4t27427H, BolC3t21071H, BolC1t04888H, BolC2t11838H, BolC7t42061H, BolC4t21696H, BolC7t44563H, BolC2t08067H, BolC3t14061H, BolC6t40382H, BolC2t11228H, BolC8t49269H, BolC3t14397H, BolC6t39370H, BolC1t01879H, BolC9t53927H, BolC7t46729H, BolC3t14812H, BolC7t45809H, BolC3t19824H, BolC6t38219H, BolC3t21523H, BolC3t19751H, BolC8t51299H,
BolC1t00055H, BolC3t16396H, BolC3t20761H, BolC2t07169H, BolC3t13181H, BolC2t09570H, BolC9t53451H, BolC7t42220H, BolC2t11820H, BolC4t23528H, BolC5t30428H, BolC4t28624H, BolC4t28173H, BolC4t27802H, BolC3t14023H, BolC6t37240H, BolC2t06262H, BolC4t27876H, BolC6t37524H, BolC1t02199H, BolC3t13293H, BolC9t55471H, BolC3t20041H, BolC5t31701H, BolC3t16245H,
BolC3t15318H, BolC5t31583H, BolC9t56187H, BolC9t59240H, BolC9t58269H, BolC8t51849H, BolC3t17804H, BolC4t28753H, BolC3t14669H, BolC4t21806H, BolC2t12424H, BolC7t45978H, BolC4t26829H, BolC9t55721H, BolC5t31833H, BolC2t08758H, BolC6t39433H, BolC7t45456H, BolC4t21868H, BolC8t47942H, BolC9t57266H, BolC3t18397H, BolC4t27472H, BolC9t53579H, BolC3t21600H,
BolC3t21152H, BolC8t51679H, BolC7t44717H, BolC1t01777H, BolC3t21395H, BolC2t08695H, BolC8t48544H, BolC3t21098H, BolC7t43895H, BolC6t36813H, BolC2t09836H, BolC2t09724H, BolC4t22668H, BolC3t15936H, BolC4t26696H, BolC2t09701H, BolC4t24947H, BolC6t37525H, BolC9t57608H, BolC7t44556H, BolC3t21598H, BolC6t38122H, BolC4t24671H, BolC4t26448H, BolC7t46322H,
BolC2t08529H, BolC4t22982H, BolC1t01173H, BolC9t59039H, BolC9t53652H, BolC1t00706H, BolC7t44887H, BolC2t06683H, BolC4t25195H, BolC2t07924H, BolC8t48667H, BolC1t05946H, BolC6t40249H, BolC4t28351H, BolC7t46286H, BolC5t29918H, BolC6t38814H, BolC5t31528H, BolC1t01828H, BolC3t15097H, BolC4t24375H, BolC4t27901H, BolC1t00728H, BolC8t52165H, BolC8t49525H,
BolC3t20164H, BolC2t11941H, BolC6t39245H, BolC9t53067H, BolC7t45989H, BolC9t54728H, BolC1t02163H, BolC3t21393H, BolC7t45841H, BolC5t33878H, BolC7t42005H, BolC2t10226H, BolC6t36134H, BolC4t26968H, BolC7t43511H, BolC4t22204H, BolC3t21599H, BolC9t53005H, BolC2t10772H, BolC3t14368H, BolC7t44525H, BolC7t46336H, BolC7t46674H, BolC2t10818H, BolC9t54595H,
BolC3t14916H, BolC5t35114H, BolC7t43548H, BolC1t01574H, BolC9t54898H, BolC4t22495H, BolC4t22938H, BolC4t28350H, BolC5t34915H, BolC4t23564H

Transcription factor (18):
BolC2t06264H, BolC9t59677H, BolC7t46347H, BolC6t39194H, BolC1t00693H, BolC5t32224H, BolC2t07473H, BolC8t51323H, BolC5t33699H, BolC2t11070H, BolC8t47246H, BolC1t04704H, BolC1t02634H, BolC8t48320H, BolC4t27054H, BolC6t38944H, BolC3t17126H, BolC7t45288H

Transcription factor (74):
BolC1t00154H, BolC1t02917H, BolC1t03191H, BolC1t05023H, BolC1t05811H, BolC1t05897H, BolC2t08286H, BolC2t08400H, BolC2t09095H, BolC2t09802H, BolC2t11392H, BolC2t11501H, BolC2t12512H, BolC2t12533H, BolC3t14358H, BolC3t15082H, BolC3t15187H, BolC3t15503H, BolC3t16281H, BolC3t16326H, BolC3t16940H, BolC3t18611H, BolC3t19508H, BolC4t21850H, BolC4t21994H,
BolC4t22261H, BolC4t22262H, BolC4t23437H, BolC4t23554H, BolC4t23573H, BolC4t23778H, BolC4t24981H, BolC4t26858H, BolC4t27289H, BolC4t27413H, BolC4t27433H, BolC4t27608H, BolC4t28333H, BolC4t28468H, BolC4t28469H, BolC4t28659H, BolC4t28660H, BolC5t29357H, BolC5t29582H, BolC5t30199H, BolC5t34060H, BolC5t34362H, BolC6t39283H, BolC7t41951H, BolC7t42944H,
BolC7t43015H, BolC7t44087H, BolC7t44197H, BolC7t45081H, BolC7t45699H, BolC7t45700H, BolC7t46659H, BolC8t47039H, BolC8t50115H, BolC8t50976H, BolC8t51986H, BolC8t52556H, BolC8t52657H, BolC9t52953H, BolC9t52955H, BolC9t53290H, BolC9t53828H, BolC9t53933H, BolC9t53985H, BolC9t54036H, BolC9t54368H, BolC9t54369H, BolC9t59831H, BolC9t59832H

MapMan bin: RNA biosynthesis > transcriptional regulation
Identifier: 15.5
Parent bin: RNA biosynthesis
Child terms with annotated genes: RNA biosynthesis > transcriptional regulation > C2C2 transcription factor superfamily (187); RNA biosynthesis > transcriptional regulation > transcription factor (E2F) (11); RNA biosynthesis > transcriptional regulation > transcription factor (EIL) (12); RNA biosynthesis > transcriptional regulation > transcription factor (GRAS) (52); RNA biosynthesis > transcriptional regulation > transcription factor (HSF) (55); RNA biosynthesis > transcriptional regulation > transcription factor (MADS/AGL) (175); RNA biosynthesis > transcriptional regulation > transcription factor (C2H2-ZF) (194); RNA biosynthesis > transcriptional regulation > transcription factor (C3H-ZF) (76); RNA biosynthesis > transcriptional regulation > transcription factor (NAC) (211); RNA biosynthesis > transcriptional regulation > transcription factor (SBP) (31); RNA biosynthesis > transcriptional regulation > transcription factor (TCP) (39); RNA biosynthesis > transcriptional regulation > MYB  transcription factor superfamily (403); RNA biosynthesis > transcriptional regulation > transcription factor (Trihelix) (44); RNA biosynthesis > transcriptional regulation > transcription factor (TUB) (16); RNA biosynthesis > transcriptional regulation > WRKY transcription factor activity (160); RNA biosynthesis > transcriptional regulation > transcription factor (ARR-B) (18); RNA biosynthesis > transcriptional regulation > transcription factor (AS2/LOB) (74); RNA biosynthesis > transcriptional regulation > transcription factor (ARID) (9); RNA biosynthesis > transcriptional regulation > transcription factor (CAMTA) (10); RNA biosynthesis > transcriptional regulation > transcription factor (ELF3) (6); RNA biosynthesis > transcriptional regulation > transcription factor (GeBP) (21); RNA biosynthesis > transcriptional regulation > transcription factor (PHD) (10); RNA biosynthesis > transcriptional regulation > Homeobox  transcription factor superfamily (212); RNA biosynthesis > transcriptional regulation > transcription factor (bHLH) (318); RNA biosynthesis > transcriptional regulation > transcription factor (S1Fa) (5); RNA biosynthesis > transcriptional regulation > transcription factor (BBR/BPC) (12); RNA biosynthesis > transcriptional regulation > transcription factor (BSD) (9); RNA biosynthesis > transcriptional regulation > transcription factor (VOZ) (4); RNA biosynthesis > transcriptional regulation > transcription factor (OFP) (27); RNA biosynthesis > transcriptional regulation > phosphatase-type transcription factor (DBP) (10); RNA biosynthesis > transcriptional regulation > transcription factor (BZR) (16); RNA biosynthesis > transcriptional regulation > transcription factor (LFY) (2); RNA biosynthesis > transcriptional regulation > transcription factor (LIM) (16); RNA biosynthesis > transcriptional regulation > bZIP  transcription factor superfamily (150); RNA biosynthesis > transcriptional regulation > transcription factor (HRT) (1); RNA biosynthesis > transcriptional regulation > transcription factor (PLATZ) (28); RNA biosynthesis > transcriptional regulation > transcription factor (ULT) (3); RNA biosynthesis > transcriptional regulation > transcription factor (TIFY) (26); RNA biosynthesis > transcriptional regulation > transcription factor (FRS/FRF) (23); RNA biosynthesis > transcriptional regulation > transcription factor (SRS) (19); RNA biosynthesis > transcriptional regulation > transcription factor (SAP) (1); RNA biosynthesis > transcriptional regulation > transcription factor (HUA2) (5); RNA biosynthesis > transcriptional regulation > transcription factor (DPB3) (3); RNA biosynthesis > transcriptional regulation > NF-Y transcription factor complex (44); RNA biosynthesis > transcriptional regulation > B3  transcription factor superfamily (187); RNA biosynthesis > transcriptional regulation > GRF-GIF transcription factor complex (22); RNA biosynthesis > transcriptional regulation > transcriptional repression (55); RNA biosynthesis > transcriptional regulation > transcriptional co-activator (BET/GTE) (15); RNA biosynthesis > transcriptional regulation > transcriptional co-activator (P15) (4); RNA biosynthesis > transcriptional regulation > transcriptional co-regulator (Pirin) (7); RNA biosynthesis > transcriptional regulation > NIN-like  transcription factor superfamily (27); RNA biosynthesis > transcriptional regulation > AP2/ERF  transcription factor superfamily (275); RNA biosynthesis > transcriptional regulation > AHL transcription factor superfamily (54); RNA biosynthesis > transcriptional regulation > transcription factor (TCX/CPP) (17)
